# Pyrimidine metabolism - Deinococcus metallilatus
KEGG pathway dmb00240
Organism: Deinococcus metallilatus (Prokaryotes > Bacteria > Deinococcota > Deinococcus)
Genes are placed on KEGG's reference pathway by orthology. The organism may not use every step.
Class: Metabolism > Nucleotide metabolism

[Pyrimidine degradation, uracil => beta-alanine, thymine => 3-aminoisobutanoate (module M00046, complete in this genome)]
1) Uracil <=> 5,6-Dihydrouracil. 5,6-Dihydrouracil + NAD+ <=> Uracil + NADH + H+ (R00977, EC 1.3.1.1). Catalysed by dihydropyrimidine dehydrogenase (NAD+) subunit PreT: E5F05_16255; dihydropyrimidine dehydrogenase (NAD+) subunit PreA: preA (E5F05_16250).
2) 5,6-Dihydrouracil <=> 3-Ureidopropionate. 5,6-Dihydrouracil + H2O <=> 3-Ureidopropionate (R02269, EC 3.5.2.2). Catalysed by dihydropyrimidinase: hydA (E5F05_16240).
3) 3-Ureidopropionate => beta-Alanine. 3-Ureidopropionate + H2O <=> beta-Alanine + CO2 + Ammonia (R00905, EC 3.5.1.6). Catalysed by beta-ureidopropionase / N-carbamoyl-L-amino-acid hydrolase: E5F05_16215.
4) New starting compound: Thymine <=> (R)-5,6-Dihydrothymine. (R)-5,6-Dihydrothymine + NAD+ <=> Thymine + NADH + H+ (R11026, EC 1.3.1.1). Catalysed by dihydropyrimidine dehydrogenase (NAD+) subunit PreT: E5F05_16255; dihydropyrimidine dehydrogenase (NAD+) subunit PreA: preA.
5) (R)-5,6-Dihydrothymine <=> (R)-3-Ureidoisobutyrate. (R)-5,6-Dihydrothymine + H2O <=> (R)-3-Ureidoisobutyrate (R03055, EC 3.5.2.2). Catalysed by dihydropyrimidinase: hydA.
6) (R)-3-Ureidoisobutyrate => (R)-3-Amino-2-methylpropanoate. (R)-3-Ureidoisobutyrate + H2O <=> (R)-3-Amino-2-methylpropanoate + CO2 + Ammonia (R04666, EC 3.5.1.6). Catalysed by beta-ureidopropionase / N-carbamoyl-L-amino-acid hydrolase: E5F05_16215.

[Pyrimidine deoxyribonucleotide biosynthesis, UDP => dTTP (module M00938, complete in this genome)]
1) UDP => dUDP. dUDP + Thioredoxin disulfide + H2O <=> Thioredoxin + UDP (R02018, EC 1.17.4.1). Catalysed by ribonucleoside-diphosphate reductase alpha chain: nrdE (E5F05_17275), E5F05_18855; ribonucleoside-diphosphate reductase beta chain: E5F05_17280.
2) dUDP <=> dUTP. ATP + dUDP <=> ADP + dUTP (R02331, EC 2.7.4.6). Catalysed by nucleoside-diphosphate kinase: E5F05_09635.
3) dUTP => dUMP. dUTP + H2O <=> dUMP + Diphosphate (R02100, EC 3.6.1.23). Catalysed by dUTP diphosphatase: E5F05_13990.
4) dUMP => dTMP. 5,10-Methylenetetrahydrofolate + dUMP + NADPH + H+ <=> Tetrahydrofolate + dTMP + NADP+ (R06613, EC 2.1.1.148). Catalysed by thymidylate synthase (FAD): thyX (E5F05_18345).
5) dTMP => dTDP. ATP + dTMP <=> ADP + dTDP (R02094, EC 2.7.4.9). Catalysed by dTMP kinase: tmk (E5F05_08490).
6) dTDP <=> dTTP. ATP + dTDP <=> ADP + dTTP (R02093, EC 2.7.4.6). Catalysed by nucleoside-diphosphate kinase: E5F05_09635.

[Pyrimidine ribonucleotide biosynthesis, UMP => UDP/UTP,CDP/CTP (module M00052, complete in this genome)]
1) UMP <=> UDP. ATP + UMP <=> ADP + UDP (R00158, EC 2.7.4.22). Catalysed by uridylate kinase: E5F05_12920.
2) UDP <=> UTP. ATP + UDP <=> ADP + UTP (R00156, EC 2.7.4.6). Catalysed by nucleoside-diphosphate kinase: E5F05_09635.
3) UTP => CTP. ATP + UTP + Ammonia <=> ADP + Orthophosphate + CTP (R00571, EC 6.3.4.2). Catalysed by CTP synthase: E5F05_12055. Alternatively: ATP + UTP + L-Glutamine + H2O <=> ADP + Orthophosphate + CTP + L-Glutamate (R00573, EC 6.3.4.2). Catalysed by CTP synthase: E5F05_12055.
4) CTP <=> CDP. ATP + CDP <=> ADP + CTP (R00570, EC 2.7.4.6). Catalysed by nucleoside-diphosphate kinase: E5F05_09635.

[Deoxyribonucleotide biosynthesis, ADP/GDP/CDP/UDP => dATP/dGTP/dCTP/dUTP (module M00053, complete in this genome)]
1) ADP => dADP. dADP + Thioredoxin disulfide + H2O <=> Thioredoxin + ADP (R02017, EC 1.17.4.1). Catalysed by ribonucleoside-diphosphate reductase alpha chain: nrdE, E5F05_18855; ribonucleoside-diphosphate reductase beta chain: E5F05_17280.
2) dADP => dATP. ATP + dADP <=> ADP + dATP (R01137, EC 2.7.4.6). Catalysed by nucleoside-diphosphate kinase: E5F05_09635.
3) New starting compound: GDP => dGDP. dGDP + Thioredoxin disulfide + H2O <=> GDP + Thioredoxin (R02019, EC 1.17.4.1). Catalysed by ribonucleoside-diphosphate reductase alpha chain: nrdE, E5F05_18855; ribonucleoside-diphosphate reductase beta chain: E5F05_17280.
4) dGDP => dGTP. ATP + dGDP <=> ADP + dGTP (R01857, EC 2.7.4.6). Catalysed by nucleoside-diphosphate kinase: E5F05_09635.
5) New starting compound: CDP => dCDP. dCDP + Thioredoxin disulfide + H2O <=> Thioredoxin + CDP (R02024, EC 1.17.4.1). Catalysed by ribonucleoside-diphosphate reductase alpha chain: nrdE, E5F05_18855; ribonucleoside-diphosphate reductase beta chain: E5F05_17280.
6) dCDP <=> dCTP. ATP + dCDP <=> ADP + dCTP (R02326, EC 2.7.4.6). Catalysed by nucleoside-diphosphate kinase: E5F05_09635.
7) New starting compound: UDP => dUDP. Reaction R02018 (nrdE, E5F05_18855, E5F05_17280), as in step 1 of module M00938.
8) dUDP <=> dUTP. Reaction R02331 (E5F05_09635), as in step 2 of module M00938.

[De novo pyrimidine biosynthesis, glutamine (+ PRPP) => UMP (module M00051, partly present)]
1) L-Glutamine => Carbamoyl phosphate. 2 ATP + L-Glutamine + HCO3- + H2O <=> 2 ADP + Orthophosphate + L-Glutamate + Carbamoyl phosphate (R00575, EC 6.3.5.5). Catalysed by carbamoyl-phosphate synthase large subunit: carB (E5F05_18645); carbamoyl-phosphate synthase small subunit: E5F05_18570.
2) Carbamoyl phosphate => N-Carbamoyl-L-aspartate. Carbamoyl phosphate + L-Aspartate <=> Orthophosphate + N-Carbamoyl-L-aspartate (R01397, EC 2.1.3.2). Catalysed by aspartate carbamoyltransferase catalytic subunit: E5F05_16805.
3) N-Carbamoyl-L-aspartate <=> (S)-Dihydroorotate. (S)-Dihydroorotate + H2O <=> N-Carbamoyl-L-aspartate (R01993, EC 3.5.2.3). Catalysed by dihydroorotase: E5F05_16815.
4) (S)-Dihydroorotate <=> Orotate. (S)-Dihydroorotate + Quinone <=> Orotate + Hydroquinone (R01868, EC 1.3.5.2). Catalysed by dihydroorotate dehydrogenase: E5F05_16825.
5) Orotate + 5-Phospho-alpha-D-ribose 1-diphosphate <=> Orotidine 5'-phosphate. Orotidine 5'-phosphate + Diphosphate <=> Orotate + 5-Phospho-alpha-D-ribose 1-diphosphate (R01870, EC 2.4.2.10). Catalysed by orotate phosphoribosyltransferase: pyrE (E5F05_06670).
6) Orotidine 5'-phosphate => UMP. Orotidine 5'-phosphate <=> UMP + CO2 (R00965, EC 4.1.1.23). Catalysed by orotidine-5'-phosphate decarboxylase: pyrF (E5F05_11105).

[Further reactions]
- Uracil => UMP. UMP + Diphosphate <=> Uracil + 5-Phospho-alpha-D-ribose 1-diphosphate (R00966, EC 2.4.2.9). Catalysed by uracil phosphoribosyltransferase: upp (E5F05_11685); pyrimidine operon attenuation protein / uracil phosphoribosyltransferase: pyrR (E5F05_16800).
- UMP => Uridine. UMP + H2O <=> Uridine + Orthophosphate (R00963, EC 3.1.3.5, 3.1.3.-). Catalysed by 5'-nucleotidase: E5F05_00210, E5F05_05180; 5'/3'-nucleotidase: surE (E5F05_06430); pyrimidine 5'-nucleotidase: E5F05_13885; 5'-nucleotidase / UDP-sugar diphosphatase: E5F05_03390.
- Uridine => UMP. ATP + Uridine <=> ADP + UMP (R00964, EC 2.7.1.48). Catalysed by uridine kinase: E5F05_19705.
- Uracil <=> Pseudouridine 5'-phosphate. Uracil + D-Ribose 5-phosphate <=> Pseudouridine 5'-phosphate + H2O (R01055, EC 4.2.1.70). Catalysed by pseudouridylate synthase: E5F05_07685.
- Uridine => UMP. UTP + Uridine <=> UDP + UMP (R00967). Catalysed by uridine kinase: E5F05_19705.
- Uridine => UMP. GTP + Uridine <=> GDP + UMP (R00968, EC 2.7.1.48). Catalysed by uridine kinase: E5F05_19705.
- Uridine => UMP. ITP + Uridine <=> IDP + UMP (R00970). Catalysed by uridine kinase: E5F05_19705.
- Uridine <=> Uracil. Uridine + Orthophosphate <=> Uracil + alpha-D-Ribose 1-phosphate (R01876, EC 2.4.2.2). Catalysed by pyrimidine-nucleoside phosphorylase: E5F05_19360.
- Uridine => UMP. dGTP + Uridine <=> dGDP + UMP (R01880). Catalysed by uridine kinase: E5F05_19705.
- Uridine => UMP. dTTP + Uridine <=> dTDP + UMP (R02097). Catalysed by uridine kinase: E5F05_19705.
- Uridine => UMP. dCTP + Uridine <=> dCDP + UMP (R02327). Catalysed by uridine kinase: E5F05_19705.
- Uridine => UMP. dUTP + Uridine <=> dUDP + UMP (R02332). Catalysed by uridine kinase: E5F05_19705.
- dUMP => dUDP. ATP + dUMP <=> ADP + dUDP (R02098, EC 2.7.4.9). Catalysed by dTMP kinase: tmk.
- dUMP => Deoxyuridine. dUMP + H2O <=> Deoxyuridine + Orthophosphate (R02102, EC 3.1.3.5, 3.1.3.-). Catalysed by 5'-nucleotidase: E5F05_00210, E5F05_05180; 5'/3'-nucleotidase: surE; pyrimidine 5'-nucleotidase: E5F05_13885; 5'-nucleotidase / UDP-sugar diphosphatase: E5F05_03390.
- Deoxyuridine => dUMP. ATP + Deoxyuridine <=> ADP + dUMP (R02099, EC 2.7.1.21). Catalysed by thymidine kinase: E5F05_10450.
- Deoxyuridine <=> Uracil. Deoxyuridine + Orthophosphate <=> Uracil + 2-Deoxy-D-ribose 1-phosphate (R02484, EC 2.4.2.2). Catalysed by pyrimidine-nucleoside phosphorylase: E5F05_19360.
- dTMP => Thymidine. dTMP + H2O <=> Thymidine + Orthophosphate (R01569, EC 3.1.3.5, 3.1.3.-). Catalysed by 5'-nucleotidase: E5F05_00210, E5F05_05180; 5'/3'-nucleotidase: surE; pyrimidine 5'-nucleotidase: E5F05_13885; 5'-nucleotidase / UDP-sugar diphosphatase: E5F05_03390.
- Thymidine => dTMP. ATP + Thymidine <=> ADP + dTMP (R01567, EC 2.7.1.21). Catalysed by thymidine kinase: E5F05_10450.
- Thymidine <=> Thymine + 2-Deoxy-D-ribose 1-phosphate. Thymidine + Orthophosphate <=> Thymine + 2-Deoxy-D-ribose 1-phosphate (R01570, EC 2.4.2.2). Catalysed by pyrimidine-nucleoside phosphorylase: E5F05_19360.
- dTTP => dTMP. dTTP + H2O <=> dTMP + Diphosphate (R11323, EC 3.6.1.-). Catalysed by nucleoside triphosphate pyrophosphatase: maf (E5F05_12440).
- UTP => UMP. UTP + H2O <=> UMP + Diphosphate (R00662, EC 3.6.1.-). Catalysed by nucleoside triphosphate pyrophosphatase: maf.
- CTP => CMP. CTP + H2O <=> CMP + Diphosphate (R00515, EC 3.6.1.65, 3.6.1.-). Catalysed by nucleoside triphosphate pyrophosphatase: maf; (d)CTP diphosphatase: E5F05_20255.
- Cytosine <=> Cytidine. Cytidine + Orthophosphate <=> Cytosine + alpha-D-Ribose 1-phosphate (R02296, EC 2.4.2.2). Catalysed by pyrimidine-nucleoside phosphorylase: E5F05_19360.
- Cytidine => CMP. ATP + Cytidine <=> ADP + CMP (R00513, EC 2.7.1.48). Catalysed by uridine kinase: E5F05_19705.
- CMP => Cytidine. CMP + H2O <=> Cytidine + Orthophosphate (R00511, EC 3.1.3.5, 3.1.3.-). Catalysed by 5'-nucleotidase: E5F05_00210, E5F05_05180; 5'/3'-nucleotidase: surE; pyrimidine 5'-nucleotidase: E5F05_13885; 5'-nucleotidase / UDP-sugar diphosphatase: E5F05_03390.
- Cytidine => CMP. UTP + Cytidine <=> UDP + CMP (R00516). Catalysed by uridine kinase: E5F05_19705.
- CMP <=> CDP. ATP + CMP <=> ADP + CDP (R00512, EC 2.7.4.25). Catalysed by CMP/dCMP kinase: cmk (E5F05_06975).
- dCTP => dCMP. dCTP + H2O <=> dCMP + Diphosphate (R01668, EC 3.6.1.65). Catalysed by (d)CTP diphosphatase: E5F05_20255.
- dCMP => Deoxycytidine. dCMP + H2O <=> Deoxycytidine + Orthophosphate (R01664, EC 3.1.3.5, 3.1.3.-). Catalysed by 5'-nucleotidase: E5F05_00210, E5F05_05180; 5'/3'-nucleotidase: surE; pyrimidine 5'-nucleotidase: E5F05_13885; 5'-nucleotidase / UDP-sugar diphosphatase: E5F05_03390.
- dCMP <=> dCDP. ATP + dCMP <=> ADP + dCDP (R01665, EC 2.7.4.25). Catalysed by CMP/dCMP kinase: cmk.
- 2'-Deoxy-5-hydroxymethylcytidine-5'-diphosphate => 2'-Deoxy-5-hydroxymethylcytidine-5'-triphosphate. 2'-Deoxy-5-hydroxymethylcytidine-5'-diphosphate + ATP <=> 2'-Deoxy-5-hydroxymethylcytidine-5'-triphosphate + ADP (R00139, EC 2.7.4.6). Catalysed by nucleoside-diphosphate kinase: E5F05_09635.
- Deoxycytidine => Deoxyuridine. Deoxycytidine + H2O <=> Deoxyuridine + Ammonia (R02485, EC 3.5.4.5). Catalysed by cytidine deaminase: cdd (E5F05_12395).
- dCTP => dUTP. dCTP + H2O <=> dUTP + Ammonia (R02325, EC 3.5.4.13). Catalysed by dCTP deaminase: E5F05_17930.
- Cytidine => CMP. GTP + Cytidine <=> GDP + CMP (R00517, EC 2.7.1.48). Catalysed by uridine kinase: E5F05_19705.
- Cytidine => CMP. dATP + Cytidine <=> dADP + CMP (R01548). Catalysed by uridine kinase: E5F05_19705.
- Cytidine => Uridine. Cytidine + H2O <=> Uridine + Ammonia (R01878, EC 3.5.4.5). Catalysed by cytidine deaminase: cdd.
- Cytidine => CMP. dGTP + Cytidine <=> dGDP + CMP (R02091). Catalysed by uridine kinase: E5F05_19705.
- Cytidine => CMP. dCTP + Cytidine <=> dCDP + CMP (R02371). Catalysed by uridine kinase: E5F05_19705.
- Cytidine => CMP. dUTP + Cytidine <=> dUDP + CMP (R02372). Catalysed by uridine kinase: E5F05_19705.
- 2',3'-Cyclic UMP => 3'-UMP. 2',3'-Cyclic UMP + H2O <=> 3'-UMP (R03538, EC 3.1.4.16). Catalysed by 2',3'-cyclic-nucleotide 2'-phosphodiesterase / 3'-nucleotidase: cpdB (E5F05_15865); 2',3'-cyclic-nucleotide 2'-phosphodiesterase / phosphoenolpyruvate phosphatase: E5F05_13045.
- 3'-UMP => Uridine. 3'-UMP + H2O <=> Uridine + Orthophosphate (R01877, EC 3.1.3.6). Catalysed by 2',3'-cyclic-nucleotide 2'-phosphodiesterase / 3'-nucleotidase: cpdB; 5'/3'-nucleotidase: surE.
- 2',3'-Cyclic CMP => 3'-CMP. 2',3'-Cyclic CMP + H2O <=> 3'-CMP (R03929, EC 3.1.4.16). Catalysed by 2',3'-cyclic-nucleotide 2'-phosphodiesterase / 3'-nucleotidase: cpdB; 2',3'-cyclic-nucleotide 2'-phosphodiesterase / phosphoenolpyruvate phosphatase: E5F05_13045.
- 3'-CMP => Cytidine. 3'-CMP + H2O <=> Cytidine + Orthophosphate (R02370, EC 3.1.3.6). Catalysed by 2',3'-cyclic-nucleotide 2'-phosphodiesterase / 3'-nucleotidase: cpdB; 5'/3'-nucleotidase: surE.

[Compounds on the reference map, across all species]
UDP; DNA; RNA; CMP; CTP; L-Glutamine; UTP; Urea; beta-Alanine; UMP; Uracil; CDP; 5-Phospho-alpha-D-ribose 1-diphosphate; Carbamoyl phosphate; Thymine; Thymidine; 3-Oxopropanoate; dCMP; Orotate; Uridine; (S)-Dihydroorotate; dTDP; dTMP; dUMP; Cytosine; Malonate; 5,6-Dihydrouracil; N-Carbamoyl-L-aspartate; dCTP; dTTP; dUTP; Cytidine; Deoxyuridine; 2-Deoxy-D-ribose 1-phosphate; dCDP; Barbiturate; Deoxycytidine; 3',5'-Cyclic CMP; 3-Hydroxypropanoate; Orotidine 5'-phosphate; Pseudouridine 5'-phosphate; (R)-3-Amino-2-methylpropanoate; dUDP; 3'-UMP; Carbamate; Pseudouridine; Methylmalonate; 2',3'-Cyclic CMP; 2',3'-Cyclic UMP; 5-Methylcytosine; 3-Ureidopropionate; 5-Hydroxymethyldeoxycytidylate; 5-Methylbarbiturate; 3'-CMP; P1,P4-Bis(5'-uridyl) tetraphosphate; 2'-Deoxy-5-hydroxymethylcytidine-5'-diphosphate; 2'-Deoxy-5-hydroxymethylcytidine-5'-triphosphate; 3-Oxo-3-ureidopropanoate; (Z)-3-Ureidoacrylate peracid; (Z)-3-Peroxyaminoacrylate; Aminoacrylate; Ureidoacrylate; 3-Oxo-3-ureidoisobutyrate; (R)-5,6-Dihydrothymine; (R)-3-Ureidoisobutyrate; 3',5'-Cyclic UMP

[Modules complete in this genome]
- Pyrimidine degradation, uracil => beta-alanine, thymine => 3-aminoisobutanoate (M00046)
- Pyrimidine ribonucleotide biosynthesis, UMP => UDP/UTP,CDP/CTP (M00052)
- Deoxyribonucleotide biosynthesis, ADP/GDP/CDP/UDP => dATP/dGTP/dCTP/dUTP (M00053)
- Pyrimidine deoxyribonucleotide biosynthesis, UDP => dTTP (M00938)

[Related pathways]
- Pentose phosphate pathway; Arginine biosynthesis; Alanine, aspartate and glutamate metabolism; Valine, leucine and isoleucine degradation; beta-Alanine metabolism
